A KEGG organism pathway
Organism: Ruminiclostridium cellulolyticum (Prokaryotes > Bacteria > Clostridia > Ruminiclostridium)
Projected from a reference pathway through KEGG orthologs, so not all of it need apply to this organism.

## Reactions
* 1-Acyl-sn-glycerol 3-phosphate => Phosphatidate. Phosphatidate + CoA <=> 1-Acyl-sn-glycerol 3-phosphate + Acyl-CoA (R02241, EC 2.3.1.51). Catalysed by 1-acyl-sn-glycerol-3-phosphate acyltransferase: Ccel_1316.
* Glycerol => sn-Glycerol 3-phosphate. ATP + Glycerol <=> ADP + sn-Glycerol 3-phosphate (R00847, EC 2.7.1.30). Catalysed by glycerol kinase: Ccel_2595, Ccel_1031.
* Acyl phosphate + sn-Glycerol 3-phosphate => 1-Acyl-sn-glycerol 3-phosphate. Acyl phosphate + sn-Glycerol 3-phosphate <=> 1-Acyl-sn-glycerol 3-phosphate + Orthophosphate (R12241, EC 2.3.1.275). Catalysed by acyl phosphate:glycerol-3-phosphate acyltransferase: Ccel_2130.
* 1,2-Diacyl-sn-glycerol => Phosphatidate. ATP + 1,2-Diacyl-sn-glycerol <=> ADP + Phosphatidate (R02240, EC 2.7.1.107). Catalysed by diacylglycerol kinase (ATP): Ccel_0577.
* 1,2-Diacyl-sn-glycerol => 3-D-Glucosyl-1,2-diacylglycerol. UDP-glucose + 1,2-Diacyl-sn-glycerol <=> UDP + 3-D-Glucosyl-1,2-diacylglycerol (R02689, EC 2.4.1.315). Catalysed by processive 1,2-diacylglycerol beta-glucosyltransferase: Ccel_0034.
* 3-D-Glucosyl-1,2-diacylglycerol => Diglucosyldiacylglycerol. 3-D-Glucosyl-1,2-diacylglycerol + UDP-glucose <=> Diglucosyldiacylglycerol + UDP (R04377, EC 2.4.1.315). Catalysed by processive 1,2-diacylglycerol beta-glucosyltransferase: Ccel_0034.
* Diglucosyldiacylglycerol => Glycerophosphoglycoglycerolipid. Phosphatidylglycerol + Diglucosyldiacylglycerol <=> 1,2-Diacyl-sn-glycerol + Glycerophosphoglycoglycerolipid (R05081, EC 2.7.8.20). Catalysed by lipoteichoic acid synthase: Ccel_3207, Ccel_0371, Ccel_1807.
* Digalactosyl-diacylglycerol => 1,2-Diacyl-3-beta-D-galactosyl-sn-glycerol. Digalactosyl-diacylglycerol + H2O <=> 1,2-Diacyl-3-beta-D-galactosyl-sn-glycerol + D-Galactose (R04470, EC 3.2.1.22). Catalysed by alpha-galactosidase: Ccel_3426; alpha-galactosidase: Ccel_1597, Ccel_1237.
* alpha-Kojibiosyldiacylglycerol => Glycerophosphoglycoglycerolipid. Phosphatidylglycerol + alpha-Kojibiosyldiacylglycerol <=> 1,2-Diacyl-sn-glycerol + Glycerophosphoglycoglycerolipid (R10849, EC 2.7.8.20). Catalysed by lipoteichoic acid synthase: Ccel_3207, Ccel_0371, Ccel_1807.
* Glycerone => Glycerone phosphate. Phosphoenolpyruvate + Glycerone <=> Pyruvate + Glycerone phosphate (R01012, EC 2.7.1.121). Catalysed by phosphoenolpyruvate---glycerone phosphotransferase subunit DhaK: Ccel_1639; phosphoenolpyruvate---glycerone phosphotransferase subunit DhaL: Ccel_1638.
* D-Glycerate => 2-Phospho-D-glycerate. D-Glycerate + ATP <=> 2-Phospho-D-glycerate + ADP (R08572, EC 2.7.1.165). Catalysed by glycerate 2-kinase: Ccel_2611.
* Glycerol <=> D-Glyceraldehyde. Glycerol + NADP+ <=> D-Glyceraldehyde + NADPH + H+ (R01041, EC 1.1.1.2). Catalysed by alcohol dehydrogenase (NADP+): Ccel_1009.
* Acyl-[acyl-carrier protein] => Acyl phosphate. Acyl-[acyl-carrier protein] + Orthophosphate <=> Acyl phosphate + Acyl-carrier protein (R12240, EC 2.3.1.274). Catalysed by phosphate acyltransferase: Ccel_0681.

The pathway described above: Glycerolipid metabolism - Ruminiclostridium cellulolyticum
KEGG pathway cce00561
Class: Metabolism > Lipid metabolism
